CTP biosynthesis via de novo pathway in Actinocatenispora rupis

Class: Pyrimidine metabolism. Proteins placed by automatic annotation (unreviewed entries).

Sub-pathway: UDP from UMP (UMPK route)
Step 1 of 1: UMP kinase (EC 2.7.4.22). Genes: pyrH (Aru02nite_00220, A0A8J3J482)
  UMP + ATP = UDP + ADP [RHEA:24400]

Sub-pathway: CTP from UDP
Step 2 of 2: CTP synthase (glutamine hydrolyzing) (EC 6.3.4.2). Genes: pyrG (Aru02nite_28790, A0A8J3NCK4)
  UTP + L-glutamine + ATP + H2O = CTP + L-glutamate + ADP + phosphate + 2 H(+) [RHEA:26426]
  L-glutamine + H2O = L-glutamate + NH4(+) [RHEA:15889]
  UTP + NH4(+) + ATP = CTP + ADP + phosphate + 2 H(+) [RHEA:16597]
